Organism: Varunaivibrio sulfuroxidans. Proteins placed by automatic annotation (unreviewed entries).

Sub-pathway: S-methyl-5-thio-alpha-D-ribose 1-phosphate from S-methyl-5'-thioadenosine (phosphorylase route)
Step 1 of 1: S-methyl-5'-thioadenosine phosphorylase (EC 2.4.2.28). Genes: mtnP (EDD55_10970, A0A4R3J8Q6)
  S-methyl-5'-thioadenosine + phosphate = 5-(methylsulfanyl)-alpha-D-ribose 1-phosphate + adenine [RHEA:11852]

Sub-pathway: L-methionine from S-methyl-5-thio-alpha-D-ribose 1-phosphate
Step 1 of 6: S-methyl-5-thioribose-1-phosphate isomerase (EC 5.3.1.23). Genes: mtnA (EDD55_10971, A0A4V6NYG8)
  5-(methylsulfanyl)-alpha-D-ribose 1-phosphate = 5-(methylsulfanyl)-D-ribulose 1-phosphate [RHEA:19989]
  5-deoxy-alpha-D-ribose 1-phosphate = 5-deoxy-D-ribulose 1-phosphate [RHEA:61296]

Pathway: L-methionine biosynthesis via salvage pathway (amino-acid biosynthesis) in Varunaivibrio sulfuroxidans.
